Glycine biosynthesis in Stappia albiluteola

Class: Amino-acid biosynthesis. Proteins placed by automatic annotation (unreviewed entries).

Sub-pathway: glycine from L-serine
Step 1 of 1: glycine hydroxymethyltransferase (EC 2.1.2.1). Genes: glyA (H2509_06995, A0A839AD40)
  (6R)-5,10-methylene-5,6,7,8-tetrahydrofolate + glycine + H2O = (6S)-5,6,7,8-tetrahydrofolate + L-serine [RHEA:15481]
